Organism: Corynebacterium kutscheri. Proteins placed by automatic annotation (unreviewed entries).

Sub-pathway: sn-glycerol 3-phosphate from glycerol
Step 1 of 1: glycerol kinase (EC 2.7.1.30). Genes: glpK (UL82_10030, A0A0F6R3A1)
  glycerol + ATP = sn-glycerol 3-phosphate + ADP + H(+) [RHEA:21644]

Pathway: glycerol degradation via glycerol kinase pathway (polyol metabolism) in Corynebacterium kutscheri.
